Organism: Sclerotinia trifoliorum. Proteins placed by automatic annotation (unreviewed entries).

Member: glutathione gamma-glutamate hydrolase (EC 3.4.19.13); gamma-glutamyltransferase (EC 2.3.2.2). Genes: SCLTRI_LOCUS5169 (A0A8H2VWC0), SCLTRI_LOCUS5452 (A0A8H2VWH8)
  glutathione + H2O = L-cysteinylglycine + L-glutamate [RHEA:28807]
  an S-substituted glutathione + H2O = an S-substituted L-cysteinylglycine + L-glutamate [RHEA:59468]
  an N-terminal (5-L-glutamyl)-[peptide] + an alpha-amino acid = 5-L-glutamyl amino acid + an N-terminal L-alpha-aminoacyl-[peptide] [RHEA:23904]

Pathway: glutathione metabolism (sulfur metabolism) in Sclerotinia trifoliorum.
